# Protein homeostasis > ubiquitin-proteasome system > ubiquitin-fold protein deconjugation > ubiquitin deconjugation > UBP deubiquitinase activities > deubiquitinase (UBP3-4)

Organism: Chenopodium quinoa
Source: MapMan bin assignment (MapMan store resource 546)

Genes assigned to this bin (4):
- aur62010137-ra
- aur62002001-ra
- aur62003801-ra
- aur62013129-ra

Identifier: 19.2.3.1.1.2
Parent bin: Protein homeostasis > ubiquitin-proteasome system > ubiquitin-fold protein deconjugation > ubiquitin deconjugation > UBP deubiquitinase activities
